Threonine biosynthesis in Candidatus Sumerlaea chitinivorans

Genome GCA_003290465.1 (Other_Bacteria); 2 of 3 orthologous groups present.

- ThrB, Homoserine kinase (COG0083; EC 2.7.1.39): BRCON_0699 (AXA35476.1, 280 aa)
- ThrC, Threonine synthase (COG0498; EC 4.2.3.1): BRCON_0646 (AXA35423.1, 415 aa), BRCON_1195 (AXA35972.1, 496 aa), BRCON_1689 (AXA36466.1, 365 aa), BRCON_2195 (AXA36972.1, 412 aa)
Not found in this genome: SrkA (COG2334)
